A KEGG organism pathway
Organism: Bacillus methanolicus (Prokaryotes > Bacteria > Bacilli > Bacillus)
The steps and any description are KEGG's general ones. This genome's genes are matched to them by orthology.

[Reactions]
- Acrylamide => Acrylic acid. Acrylic acid + Ammonia <=> Acrylamide + H2O (R05551, EC 3.5.1.4). Catalysed by amidase: amiE (BMMGA3_16855).
- 3-Vinylcatechol => 2-Hydroxy-6-oxoocta-2,4,7-trienoate. 3-Vinylcatechol + Oxygen <=> 2-Hydroxy-6-oxoocta-2,4,7-trienoate (R05404, EC 1.13.11.2). Catalysed by catechol 2,3-dioxygenase: catE (BMMGA3_14555).
- 2-Phenylacetamide => Phenylacetic acid. 2-Phenylacetamide + H2O <=> Phenylacetic acid + Ammonia (R02540, EC 3.5.1.4). Catalysed by amidase: amiE.
- Phenylacetonitrile => Phenylacetic acid. Phenylacetonitrile + 2 H2O <=> Phenylacetic acid + Ammonia (R07855, EC 3.5.5.1). Catalysed by nitrilase: nrl (BMMGA3_09045).

The pathway described above: Styrene degradation - Bacillus methanolicus
KEGG pathway bmet00643
Class: Metabolism > Xenobiotics biodegradation and metabolism
